Nitrotoluene degradation in Bacillus paramobilis
Subsystem of 2817477.3 (emmamglass/ProbioticsAndWomensHealth), a genome-scale metabolic model of Bacillus paramobilis. It holds 4 reactions and 5 genes.
The model file names no subsystems; reactions are grouped by the subsystem or pathway that their identifiers have in BiGG, VMH, KEGG or MetaCyc, so a group may be only a fragment of its pathway.
The model names genes by KEGG entries, such as lpak:GDS87_20435. These are probably homologs, not this organism's own genes.

- 2,4-Diamino-6-nitrotoluene + Acetyl-CoA → 4-Acetamido-2-amino-6-nitrotoluene + CoA in the cytosol. acetyl-CoA:2,4-diamino-6-nitrotoluene N-acetyltransferase (EC 2.3.1.5), encoded by lpak:GDS87_20435 or mhib:MHIB_33190.
- Trinitrotoluene + 2 NADPH + 2 H+ ⇌ 4-Hydroxylamino-2,6-dinitrotoluene + H2O + 2 NADP in the cytosol. rxn07804 (EC 1.-.-.-), encoded by mpl:Mpal_1679 or bca:BCE_3675 or oaq:DZC78_02090.
- 2 NADH + 2 H+ + Trinitrotoluene ⇌ H2O + 2 NAD + 4-Hydroxylamino-2,6-dinitrotoluene in the cytosol. rxn07807 (EC 1.-.-.-), encoded by mpl:Mpal_1679 or bca:BCE_3675 or oaq:DZC78_02090.
- 2 NADH + 2 H+ + Trinitrotoluene ⇌ 2-Hydroxylamino-4,6-dinitrotoluene + H2O + 2 NAD in the cytosol. rxn07832 (EC 1.-.-.-), encoded by mpl:Mpal_1679 or bca:BCE_3675 or oaq:DZC78_02090.

Genes: lpak:GDS87_20435, mhib:MHIB_33190, mpl:Mpal_1679, bca:BCE_3675, oaq:DZC78_02090